RNA processing > messenger ribonucleoparticle (mRNP) export > TREX/THO mRNP trafficking complex > mRNA export adaptor activities > mRNA-binding adaptor (ALY/Tho4)
Medicago truncatula, MapMan bin assignment (PLAZA 5.0)

Identifier: 16.10.1.2.1
Parent bin: RNA processing > messenger ribonucleoparticle (mRNP) export > TREX/THO mRNP trafficking complex > mRNA export adaptor activities

Genes assigned to this bin (6):
- Medtr3g065490
- Medtr4g063557
- Medtr5g041970
- Medtr5g084370
- Medtr7g024090
- Medtr7g024150
